Organism: Companilactobacillus bobalius DSM 19674. Proteins placed by automatic annotation (unreviewed entries).

Sub-pathway: GMP from XMP (L-Gln route)
Step 1 of 1: GMP synthase (glutamine-hydrolyzing) (EC 6.3.5.2). Genes: guaA (FC78_GL001014, A0A0R1KLD4)
  XMP + L-glutamine + ATP + H2O = GMP + L-glutamate + AMP + diphosphate + 2 H(+) [RHEA:11680]

Pathway: GMP biosynthesis (purine metabolism) in Companilactobacillus bobalius DSM 19674.
